Carbohydrate metabolism > starch metabolism > degradation > maltose metabolism > cytosolic glucanotransferase (DPE2)
Erigeron canadensis, MapMan bin assignment (PLAZA 5.0)

Identifier: 3.2.3.5.1
Parent bin: Carbohydrate metabolism > starch metabolism > degradation > maltose metabolism

Genes assigned to this bin (1):
- ECA236G3220
